One subsystem of EMBL GEMs Arthrobacter subterraneus NP 1H, a genome-scale metabolic model of Arthrobacter subterraneus NP 1H: 38 reactions and 1 gene.
The model file names no subsystems; reactions are grouped by the subsystem or pathway that their identifiers have in BiGG, VMH, KEGG or MetaCyc, so a group may be only a fragment of its pathway.

1. 3 hydroxyphenylacetic acid transport via diffusion extracellular to periplasm
   3 Hydroxyphenylacetic acid [extracellular space] <=> 3 Hydroxyphenylacetic acid [periplasm]
   Genes: WP_090587301.1

2. LalaDgluMdap (tripeptide) transport via diffusion (extracellular to periplasm)
   L-alanine-D-glutamate-meso-2,6-diaminoheptanedioate [extracellular space] <=> L-alanine-D-glutamate-meso-2,6-diaminoheptanedioate [periplasm]

3. 5-Dehydro-D-gluconate transport via diffusion (extracellular to periplasm)
   5-Dehydro-D-gluconate [extracellular space] <=> 5-Dehydro-D-gluconate [periplasm]

4. Adenine transport via diffusion (extracellular to periplasm)
   Adenine [extracellular space] <=> Adenine [periplasm]

5. Allantoin transport via diffusion (extracellular to periplasm)
   Allantoin [extracellular space] <=> Allantoin [periplasm]

6. GlcNAc-anhMurNAc transport via diffusion (extracellular to periplasm)
   N-Acetyl-D-glucosamine(anhydrous)N-Acetylmuramic acid [extracellular space] <=> N-Acetyl-D-glucosamine(anhydrous)N-Acetylmuramic acid [periplasm]

7. Arsenite transport via diffusion (extracellular to periplasm)
   Arsenite [extracellular space] <=> Arsenite [periplasm]

8. Calcium (Ca+2) transport via diffusion (extracellular to periplasm), EC 3.6.3.8
   Calcium [extracellular space] <=> Calcium [periplasm]

9. Cadmium (Cd+2) transport via diffusion (extracellular to periplasm)
   Cadmium [extracellular space] <=> Cadmium [periplasm]

10. Choline transport via diffusion (extracellular to periplasm)
   Choline [extracellular space] <=> Choline [periplasm]

11. L-carnitine transport via diffusion (extracellular to periplasm)
   L-Carnitine [extracellular space] <=> L-Carnitine [periplasm]

12. D-Alanine transport via diffusion (extracellular to periplasm)
   D-Alanine [extracellular space] <=> D-Alanine [periplasm]

13. D-arabinose transport via diffusion (extracellular to periplasm)
   D Arabinose [extracellular space] <=> D Arabinose [periplasm]
   Genes: WP_090587301.1

14. Iron (II) transport via diffusion (extracellular to periplasm)
   Fe2+ [extracellular space] <=> Fe2+ [periplasm]

15. D-fructuronate transport via diffusion (extracellular)
   D-Fructuronate [extracellular space] <=> D-Fructuronate [periplasm]

16. Glucose transport via diffusion (extracellular to periplasm)
   D-Glucose [extracellular space] <=> D-Glucose [periplasm]

17. Glycine betaine transport via diffusion (extracellular to periplasm)
   Glycine betaine [extracellular space] <=> Glycine betaine [periplasm]

18. H2O transport via diffusion (extracellular to periplasm)
   H2O [extracellular space] <=> H2O [periplasm]
   Genes: none (spontaneous)

19. Mercury (Hg+2) transport via diffusion (extracellular to periplasm)
   Hg2+ [extracellular space] <=> Hg2+ [periplasm]

20. L-histidine transport via diffusion (extracellular to periplasm)
   L-Histidine [extracellular space] <=> L-Histidine [periplasm]

21. L-idonate transport via diffusion (extracellular to periplasm)
   L-Idonate [extracellular space] <=> L-Idonate [periplasm]

22. Potassium transport via diffusion (extracellular to periplasm)
   Potassium [extracellular space] <=> Potassium [periplasm]

23. Mannitol transport via diffusion (extracellular to periplasm)
   D-Mannitol [extracellular space] <=> D-Mannitol [periplasm]

24. Ammonia transport via diffusion (extracellular to periplasm)
   Ammonium [extracellular space] <=> Ammonium [periplasm]
   Genes: none (spontaneous)

25. Nitrite transport via diffusion (extracellular to periplasm)
   Nitrite [extracellular space] <=> Nitrite [periplasm]

26. Nitrate transport via diffusion (extracellular to periplasm)
   Nitrate [extracellular space] <=> Nitrate [periplasm]

27. Phenethylacetaldehyde transport via diffusion (extracellular to periplasm)
   Phenylacetaldehyde [extracellular space] <=> Phenylacetaldehyde [periplasm]

28. Propionate transport via diffusion
   Propionate (n-C3:0) [extracellular space] <=> Propionate (n-C3:0) [periplasm]

29. Phosphonate transport via diffusion (extracellular to periplasm)
   Phosphonate [extracellular space] <=> Phosphonate [periplasm]

30. Putrescine transport via diffusion (extracellular to periplasm)
   Putrescine [extracellular space] <=> Putrescine [periplasm]

31. Raffinose transport transport via diffusion extracellular to periplasm
   Raffinose [extracellular space] <=> Raffinose [periplasm]
   Genes: WP_090587301.1

32. Ribose transport via diffusion (extracellular to periplasm)
   D-Ribose [extracellular space] <=> D-Ribose [periplasm]

33. L-serine transport via diffusion (extracellular to periplasm)
   L-Serine [extracellular space] <=> L-Serine [periplasm]

34. Shikimate transport via diffusion (extracellular to periplasm)
   Shikimate [extracellular space] <=> Shikimate [periplasm]

35. Sucrose transport transport via diffusion (extracellular to periplasm)
   Sucrose [extracellular space] <=> Sucrose [periplasm]

36. D-tartrate transport via diffusion (extracellular to periplasm)
   D-tartrate [extracellular space] <=> D-tartrate [periplasm]

37. UMP transport via diffusion (extracellular to periplasm)
   UMP [extracellular space] <=> UMP [periplasm]

38. Uracil transport via diffusion (extracellular to periplasm)
   Uracil [extracellular space] <=> Uracil [periplasm]

Subsystem: Transport, Outer Membrane Porin